AGORA2 Brevibacillus brevis FJAT 0809 GLX: Alanine and aspartate metabolism
Organism: Brevibacillus brevis FJAT 0809 GLX
15 reactions and 35 genes.

reaction | equation | compartment | EC | gene rule | PMID
Alanine glyoxylate aminotransferase (irreversible) | L-alanine + glyoxylate -> Glycine + Pyruvate | cytosol | 2.6.1.44 | MYS_RS0113870 and MYS_RS0113870 | -
ala-L[c]:3-oxopropanoate aminotransferase | 2-methyl-3-oxopropanoate + L-alanine <-> (S)-3-aminoisobutyric acid + Pyruvate | cytosol | 2.6.1.18 | WP_016739883.1 | -
L-alanine dehydrogenase | L-alanine + H2O + NAD+ -> H+ + NADH + Ammonium + Pyruvate | cytosol | 1.4.1.1 | 1129895.3.4843.peg | -
Alanine Racemase | L-alanine <-> D-alanine | cytosol | 5.1.1.1 | 1129895.3.1869.peg or 1129895.3.2418.peg or 1129895.3.3846.peg | -
D-alanine--D-alanine ligase (EC 6.3.2.4) | 2 D-alanine + ATP -> ADP + D-Alanyl-D-alanine + H+ + phosphate | cytosol | 6.3.2.4 | - | -
D-Aspartate:2-oxoglutarate aminotransferase | 4-hydroxy-2-oxoglutarate(2-) + D-aspartate <-> erythro-4-hydroxy-L-glutamate(1-) + Oxaloacetate | cytosol | - | WP_016739883.1 | -
Aspartate Transaminase | 2-Oxoglutarate + L-aspartate <-> L-glutamate + Oxaloacetate | cytosol | 2.6.1.1 | 1129895.3.115.peg or 1129895.3.2234.peg or 1129895.3.3151.peg or 1129895.3.3373.peg or 1129895.3.3408.peg or 1129895.3.3590.peg or 1129895.3.3861.peg or 1129895.3.453.peg or 1129895.3.4549.peg or 1129895.3.4874.peg or 1129895.3.4915.peg or 1129895.3.5136.peg or 1129895.3.5735.peg | -
D-Aspartate Oxidase | D-aspartate + H2O + O2 -> Hydrogen peroxide + Ammonium + Oxaloacetate | cytosol | - | WP_016741396.1 | -
N-Acetyl-L-Aspartate Amidohydrolase | N-acetyl-L-aspartate(2-) + H2O -> Acetate + L-aspartate | cytosol | 3.5.1.15 | MYS_RS0117130 | -
Argininosuccinate Synthase | L-aspartate + ATP + L-citrulline -> AMP + N(omega)-(L-Arginino)succinate + H+ + Diphosphate | cytosol | 6.3.4.5 | 1129895.3.4138_23.peg | -
Argininosuccinate Lyase | N(omega)-(L-Arginino)succinate <-> L-arginine + Fumarate | cytosol | 4.3.2.1 | 1129895.3.1820_25.peg or 1129895.3.3613_26.peg or 1129895.3.3615_26.peg or 1129895.3.4137_26.peg or 1129895.3.4939_26.peg | -
Asparagine Synthase (Glutamine-Hydrolysing) | L-aspartate + ATP + L-glutamine + H2O -> AMP + L-asparagine + L-glutamate + H+ + Diphosphate | cytosol | 6.3.5.4 | 1129895.3.1217_11.peg or 1129895.3.4342_11.peg or 1129895.3.4435_11.peg | -
L-Asparagine Amidohydrolase / Cyanoamino Acid Metabolism / Nitrogen Metabolism Ec:3.5.1.1 Ec:3.5.1.38 | L-asparagine + H2O -> L-aspartate + Ammonium | cytosol | 3.5.1.38 | 1129895.3.1495_15.peg or 1129895.3.3128_15.peg | -
L Aspartate ammonia ligase ADP forming, irreversible | L-aspartate + ATP + Ammonium -> ADP + L-asparagine + H+ + phosphate | cytosol | - | WP_016743017.1 | -
L-aspartase | L-aspartate -> Fumarate + Ammonium | cytosol | 4.3.1.1 | MYS_RS0120885 or WP_016742306.1 | -